D-gluconate degradation in Erysiphe necator

Class: Carbohydrate acid metabolism. Proteins placed by automatic annotation (unreviewed entries).

Member: gluconokinase (EC 2.7.1.12). Genes: EV44_g3090 (A0A0B1PBZ1)
  D-gluconate + ATP = 6-phospho-D-gluconate + ADP + H(+) [RHEA:19433]
